Fatty acid beta-oxidation in Nocardioides baekrokdamisoli

Class: Lipid metabolism. Proteins placed by automatic annotation (unreviewed entries).

Member: 3-hydroxyacyl-CoA dehydrogenase (EC 1.1.1.35). Genes: fadB (Back2_19130, A0A3G9IH40), Back2_27990 (A0A3G9IK18), Back2_02680 (A0A3G9IQR9)
  a (3S)-3-hydroxyacyl-CoA + NAD(+) = a 3-oxoacyl-CoA + NADH + H(+) [RHEA:22432]
